A KEGG organism pathway
Organism: Actinosynnema pretiosum (Prokaryotes > Bacteria > Actinomycetota > Actinosynnema)
Genes are placed on KEGG's reference pathway by orthology. The organism may not use every step.

Reactions
- Squalene <=> Diploptene (R07322, EC 5.4.99.17). Catalysed by squalene-hopene/tetraprenyl-beta-curcumene cyclase: CNX65_21970.
- Squalene => Diplopterol. Squalene + H2O <=> Diplopterol (R07323, EC 4.2.1.129). Catalysed by squalene-hopene/tetraprenyl-beta-curcumene cyclase: CNX65_21970.
- trans,trans-Farnesyl diphosphate => (1E,4S,5E,7R)-Germacra-1(10),5-dien-11-ol. trans,trans-Farnesyl diphosphate + H2O <=> (1E,4S,5E,7R)-Germacra-1(10),5-dien-11-ol + Diphosphate (R07647, EC 4.2.3.22). Catalysed by germacradienol/geosmin synthase: CNX65_04920.
- (1E,4S,5E,7R)-Germacra-1(10),5-dien-11-ol => Geosmin. (1E,4S,5E,7R)-Germacra-1(10),5-dien-11-ol + H2O <=> Geosmin + Acetone (R09487, EC 4.1.99.16). Catalysed by germacradienol/geosmin synthase: CNX65_04920.
- trans,trans-Farnesyl diphosphate => (-)-Germacrene D. trans,trans-Farnesyl diphosphate <=> (-)-Germacrene D + Diphosphate (R07648, EC 4.2.3.75). Catalysed by germacradienol/geosmin synthase: CNX65_04920.

Name of this pathway: Sesquiterpenoid and triterpenoid biosynthesis - Actinosynnema pretiosum
KEGG pathway apre00909
Class: Metabolism > Metabolism of terpenoids and polyketides

Sesquiterpenoids (C15 terpenoids) are a group of terpenoids consisting of three isoprene units. They are derive from farnesyl diphosphate (FPP) and can be cyclized to produce various skeletal structures. Sesquiterpenoid biosynthesis begins with the loss of diphosphate from FPP under the action of sesquiterpene synthesis enzymes, generating an allylic cation that is highly susceptible to intramolecular attacks. Cyclization of the farnesyl cation may take place onto either of the remaining double bonds with the result that 6-, 10-, or 11-membered rings may be formed. Many sesquiterpenoids have been isolated from plants, fungi, marine organisms, and Streptomyces species. This map shows a few examples of acyclic and cyclic sesquiterpenoids.
